MapMan bin: Protein modification > phosphorylation > TKL protein kinase superfamily > protein kinase (DLSV)
Species: Brachypodium distachyon
Database: MapMan bin assignment (PLAZA 5.0)
Identifier: 18.4.1.46
Parent bin: Protein modification > phosphorylation > TKL protein kinase superfamily

Genes assigned to this bin (19):
- Bradi4g09872
- Bradi4g22597
- Bradi5g03211
- LOC100826489 (cysteine-rich receptor-like protein kinase 8)
- LOC100828329 (cysteine-rich receptor-like protein kinase 40)
- LOC100829658 (uncharacterized LOC100829658)
- LOC100829930 (serine/threonine-protein kinase PBS1)
- LOC100831776 (uncharacterized LOC100831776)
- LOC100832324 (interleukin-1 receptor-associated kinase 1)
- LOC100832903 (cysteine-rich receptor-like protein kinase 25)
- LOC100836035 (receptor like protein kinase S.2)
- LOC100837266 (uncharacterized LOC100837266)
- LOC100837640 (receptor like protein kinase S.2)
- LOC100844496 (receptor-like serine/threonine-protein kinase At3g01300)
- LOC100845522 (putative receptor-like protein kinase At4g00960)
- LOC100845829 (uncharacterized LOC100845829)
- LOC100846776 (cysteine-rich receptor-like protein kinase 6)
- LOC104584424 (probable LRR receptor-like serine/threonine-protein kinase At4g20450)
- LOC112272439 (uncharacterized LOC112272439)
